One subsystem of EMBL GEMs Aurantimonas manganoxydans SI85 9A1, a genome-scale metabolic model of Aurantimonas manganoxydans SI85 9A1: 3 reactions and 3 genes.
The model file names no subsystems; reactions are grouped by the subsystem or pathway that their identifiers have in BiGG, VMH, KEGG or MetaCyc, so a group may be only a fragment of its pathway.

reaction | equation | compartment | EC | gene rule | PMID
Adenylate kinase (Inorganic triphosphate) | AMP + Inorganic triphosphate ⇌ ADP + Diphosphate | cytosol | 2.7.4.3 | WP_009209715.1 | -
CTP synthase  NH3 | ATP + Ammonium + UTP → ADP + CTP + 2 H+ + Phosphate | cytosol | 6.3.4.2 | WP_009209504.1 | -
5-Methylcytosine aminohydrolase | H+ + H2O + 5-Methylcytosine ⇌ Ammonium + Thymine | cytosol | 3.5.4.1 | WP_009208302.1 | -

Subsystem: Nucleotide Metabolism